A KEGG organism pathway
Organism: Serratia sarumanii (Prokaryotes > Bacteria > Enterobacteria > Serratia)
Projected from a reference pathway through KEGG orthologs, so not all of it need apply to this organism.
Only part of this genome's gene assignments is listed here.

[Reactions]
- 5-Fluoromuconolactone => 2-Maleylacetate. 5-Fluoromuconolactone + H2O <=> 2-Maleylacetate + Hydrofluoric acid (R08120, EC 3.1.1.45). Catalysed by carboxymethylenebutenolidase: SSARUM_000200.
- 4-Fluoromuconolactone => 2-Maleylacetate. 4-Fluoromuconolactone + H2O <=> 2-Maleylacetate + Hydrofluoric acid (R08121, EC 3.1.1.45). Catalysed by carboxymethylenebutenolidase: SSARUM_000200.

The pathway described above: Fluorobenzoate degradation - Serratia sarumanii
KEGG pathway ssar00364
Class: Metabolism > Xenobiotics biodegradation and metabolism
